# Pentose phosphate pathway - Draconibacterium orientale
KEGG pathway dori00030
Organism: Draconibacterium orientale (Prokaryotes > Bacteria > Bacteroidota > Draconibacterium)
Derived from the reference map by orthology, which does not show that the pathway is active here.
Class: Metabolism > Carbohydrate metabolism

The pentose phosphate pathway is a process of glucose turnover that produces NADPH as reducing equivalents and pentoses as essential parts of nucleotides. There are two different phases in the pathway. One is irreversible oxidative phase in which glucose-6P is converted to ribulose-5P by oxidative decarboxylation, and NADPH is generated. The other is reversible non-oxidative phase in which phosphorylated sugars are interconverted to generate xylulose-5P, ribulose-5P, and ribose-5P. Phosphoribosyl pyrophosphate (PRPP) formed from ribose-5P is an activated compound used in the biosynthesis of histidine and purine/pyrimidine nucleotides. This pathway map also shows the Entner-Doudoroff pathway where 6-P-gluconate is dehydrated and then cleaved into pyruvate and glyceraldehyde-3P.

## Pentose phosphate pathway (Pentose phosphate cycle) (module M00004, complete in this genome)
(1) beta-D-Glucose 6-phosphate => D-Glucono-1,5-lactone 6-phosphate. beta-D-Glucose 6-phosphate + NADP+ <=> D-Glucono-1,5-lactone 6-phosphate + NADPH + H+ (R02736, EC 1.1.1.363, 1.1.1.49). Catalysed by glucose-6-phosphate 1-dehydrogenase: FH5T_14035. Alternatively: beta-D-Glucose 6-phosphate + NAD+ <=> D-Glucono-1,5-lactone 6-phosphate + NADH + H+ (R10907, EC 1.1.1.363). Catalysed by glucose-6-phosphate 1-dehydrogenase: FH5T_14035.
(2) D-Glucono-1,5-lactone 6-phosphate => 6-Phospho-D-gluconate. D-Glucono-1,5-lactone 6-phosphate + H2O <=> 6-Phospho-D-gluconate (R02035, EC 3.1.1.31). Catalysed by 6-phosphogluconolactonase: FH5T_14030; 6-phosphogluconolactonase: FH5T_01445.
(3) 6-Phospho-D-gluconate => D-Ribulose 5-phosphate. 6-Phospho-D-gluconate + NADP+ <=> D-Ribulose 5-phosphate + CO2 + NADPH + H+ (R01528, EC 1.1.1.44). Catalysed by 6-phosphogluconate dehydrogenase: FH5T_18270. Alternatively: 6-Phospho-D-gluconate + NAD+ <=> D-Ribulose 5-phosphate + CO2 + NADH + H+ (R10221, EC 1.1.1.343). Catalysed by 6-phosphogluconate dehydrogenase: FH5T_18270.
(4) D-Ribulose 5-phosphate <=> D-Xylulose 5-phosphate (R01529, EC 5.1.3.1). Catalysed by ribulose-phosphate 3-epimerase: FH5T_13820.
(5) From the product of step 3: D-Ribulose 5-phosphate <=> D-Ribose 5-phosphate. D-Ribose 5-phosphate <=> D-Ribulose 5-phosphate (R01056, EC 5.3.1.6). Catalysed by ribose 5-phosphate isomerase B: FH5T_07855.
(6) D-Ribose 5-phosphate + D-Xylulose 5-phosphate <=> Sedoheptulose 7-phosphate + D-Glyceraldehyde 3-phosphate. Sedoheptulose 7-phosphate + D-Glyceraldehyde 3-phosphate <=> D-Ribose 5-phosphate + D-Xylulose 5-phosphate (R01641, EC 2.2.1.1). Catalysed by transketolase: FH5T_12620.
(7) Sedoheptulose 7-phosphate + D-Glyceraldehyde 3-phosphate <=> D-Erythrose 4-phosphate + D-Fructose 6-phosphate (R08575, EC 2.2.1.2). Catalysed by transaldolase: FH5T_00235.
(8) D-Erythrose 4-phosphate + D-Xylulose 5-phosphate <=> D-Fructose 6-phosphate + D-Glyceraldehyde 3-phosphate. D-Fructose 6-phosphate + D-Glyceraldehyde 3-phosphate <=> D-Erythrose 4-phosphate + D-Xylulose 5-phosphate (R01067, EC 2.2.1.1). Catalysed by transketolase: FH5T_12620.
(9) D-Fructose 6-phosphate <=> alpha-D-Glucose 6-phosphate. alpha-D-Glucose 6-phosphate <=> D-Fructose 6-phosphate (R13199, EC 5.3.1.9). Catalysed by glucose-6-phosphate isomerase: pgi (FH5T_11635).
(10) alpha-D-Glucose 6-phosphate <=> beta-D-Glucose 6-phosphate (R02739, EC 5.3.1.9). Catalysed by glucose-6-phosphate isomerase: pgi.

## Formaldehyde assimilation, ribulose monophosphate pathway (module M00345, partly present)
(1) D-Ribulose 5-phosphate + Formaldehyde <=> D-arabino-Hex-3-ulose 6-phosphate. Reaction R05338. No gene is listed for this step.
(2) D-arabino-Hex-3-ulose 6-phosphate <=> D-Fructose 6-phosphate. Reaction R05339. No gene is listed for this step.
(3) D-Fructose 6-phosphate => D-Fructose 1,6-bisphosphate. ATP + D-Fructose 6-phosphate <=> ADP + D-Fructose 1,6-bisphosphate (R00756, EC 2.7.1.11). Catalysed by 6-phosphofructokinase 1: FH5T_06180; ATP-dependent phosphofructokinase / diphosphate-dependent phosphofructokinase: FH5T_12440.
(4) D-Fructose 1,6-bisphosphate <=> D-Glyceraldehyde 3-phosphate. D-Fructose 1,6-bisphosphate <=> Glycerone phosphate + D-Glyceraldehyde 3-phosphate (R01068, EC 4.1.2.13). Catalysed by fructose-bisphosphate aldolase, class II: FH5T_07445, FH5T_07455.

## Further reactions
* 2-Dehydro-3-deoxy-6-phospho-D-gluconate <=> D-Glyceraldehyde 3-phosphate + Pyruvate (R05605, EC 4.1.2.14). Catalysed by 2-dehydro-3-deoxyphosphogluconate aldolase / (4S)-4-hydroxy-2-oxoglutarate aldolase: FH5T_15285.
* D-Ribose 5-phosphate <=> 5-Phospho-alpha-D-ribose 1-diphosphate. ATP + D-Ribose 5-phosphate <=> AMP + 5-Phospho-alpha-D-ribose 1-diphosphate (R01049, EC 2.7.6.1). Catalysed by ribose-phosphate pyrophosphokinase: FH5T_14155.
* 2-Dehydro-3-deoxy-D-gluconate => 2-Dehydro-3-deoxy-6-phospho-D-gluconate. ATP + 2-Dehydro-3-deoxy-D-gluconate <=> ADP + 2-Dehydro-3-deoxy-6-phospho-D-gluconate (R01541, EC 2.7.1.45). Catalysed by 2-dehydro-3-deoxygluconokinase: FH5T_15280, FH5T_18295.
* D-Fructose 6-phosphate <=> D-Fructose 1,6-bisphosphate. Diphosphate + D-Fructose 6-phosphate <=> Orthophosphate + D-Fructose 1,6-bisphosphate (R00764, EC 2.7.1.90). Catalysed by diphosphate-dependent phosphofructokinase: FH5T_22110; ATP-dependent phosphofructokinase / diphosphate-dependent phosphofructokinase: FH5T_12440.
* alpha-D-Glucose 6-phosphate <=> beta-D-Fructose 6-phosphate (R02740, EC 5.3.1.9). Catalysed by glucose-6-phosphate isomerase: pgi.
* alpha-D-Ribose 1-phosphate <=> D-Ribose 5-phosphate (R01057, EC 5.4.2.2). Catalysed by phosphoglucomutase: FH5T_16780.
* 2-Deoxy-D-ribose 5-phosphate <=> D-Glyceraldehyde 3-phosphate. 2-Deoxy-D-ribose 5-phosphate <=> D-Glyceraldehyde 3-phosphate + Acetaldehyde (R01066, EC 4.1.2.4). Catalysed by deoxyribose-phosphate aldolase: FH5T_03200, FH5T_05475.

## Modules complete in this genome
* Pentose phosphate pathway (Pentose phosphate cycle) (M00004)
* PRPP biosynthesis, ribose-5P => PRPP (M00005)
* Pentose phosphate pathway, oxidative phase, glucose-6P => ribulose-5P (M00006)
* Pentose phosphate pathway, non-oxidative phase, fructose-6P => ribose-5P (M00007)
* Galacturonate degradation, bacteria, galacturonate => pyruvate + glyceraldehyde-3P (M00631)
